One subsystem of EMBL GEMs Paenibacillus mucilaginosus 3016, a genome-scale metabolic model of Paenibacillus mucilaginosus 3016: 14 reactions and 17 genes.
The model file names no subsystems; reactions are grouped by the subsystem or pathway that their identifiers have in BiGG, VMH, KEGG or MetaCyc, so a group may be only a fragment of its pathway.

1. Aldehyde dehydrogenase  propanal  NAD
   H2O + NAD+ + Propanal → 2 H+ + NADH + Propionate (n-C3:0)  (cytosol)
   Genes: WP_013916321.1

2. Aldehyde dehydrogenase  aminoacetaldehyde  NAD
   H2O + NAD+ + Aminoacetaldehyde → Glycine + H+ + NADH  (cytosol)
   Genes: WP_013916321.1

3. Aldehyde dehydrogenase  hexanal  NAD, EC 1.2.1.3, 1.2.1.36, 1.2.1.48
   H2O + NAD+ + Hexanal → 2 H+ + Hexanoate (n-C6:0) + NADH  (cytosol)
   Genes: WP_013916321.1

4. Arabinose reductase, EC 1.1.1.2, 1.1.1.21
   L-Arabinose + H+ + NADPH ⇌ NADP+ + L Arabinitol  (cytosol)
   Genes: WP_014368712.1

5. Beta glucosidase  cellobiose, EC 3.2.1.21, 3.2.1.74
   H2O + Cellobiose → 2 D-Glucose  (extracellular space)
   Genes: WP_014369929.1

6. Beta glucosidase  methyl alpha D glucoside, EC 3.2.1.21
   H2O + Alpha Methyl D glucoside → D-Glucose + Methanol  (extracellular space)
   Genes: WP_014369929.1

7. Beta glucosidase, EC 3.2.1.21
   H2O + Beta Methylglucoside → D-Glucose + Methanol  (extracellular space)
   Genes: WP_014369929.1

8. Gluconokinase, EC 2.7.1.12
   ATP + D Gluconate → 6-Phospho-D-gluconate + ADP + H+  (cytosol)
   Genes: WP_014368475.1

9. Inositol catabolic reactions  lumped
   ATP + 2-Inosose → ADP + Dihydroxyacetone phosphate + 2 H+ + Malonate semialdehyde  (cytosol)
   Genes: WP_014369512.1 and WP_014369523.1 and WP_014369524.1 and WP_014369525.1 and WP_014369527.1

10. Alpha N arabinofuranosidase
   3 H2O + Alpha L Arabinan → 3 L-Arabinose  (extracellular space)
   Genes: WP_013920053.1 or WP_014371809.1

11. Maltodextrin glucosidase  dextrin
   2 H2O + Dextrin → 2 D-Glucose  (cytosol)
   Genes: WP_014369671.1

12. Salicin 6 phosphate glucohydrolase, EC 3.2.1.86
   H2O + Salicin 6-phosphate → D-Glucose 6-phosphate + 2 Hydroxymethyl phenol  (cytosol)
   Genes: WP_014368573.1 or WP_014369929.1

13. Succinate dehydrogenase
   FADH2 [cytosol] + 2 H+ [extracellular space] + Menaquinone 7 [cytosol] → FAD [cytosol] + 2 H+ [cytosol] + Menaquinol 7 [cytosol]
   Genes: WP_013917455.1 and WP_014368747.1 and WP_014368748.1

14. Tartrate decarboxylase, EC 4.1.1.73
   H+ + L-tartrate → CO2 + (R)-Glycerate  (cytosol)
   Genes: WP_014369519.1

Subsystem: Carbohydrates and related molecules